Lipoteichoic acid biosynthesis in Streptococcus pneumoniae R6

Class: Cell wall biogenesis. Proteins placed by automatic annotation (unreviewed entries).

Other members. Genes: dltB (spr1981, Q8DN12), dltD (spr1979, Q8DN13)
